A KEGG organism pathway
Organism: Aneurinibacillus thermoaerophilus (Prokaryotes > Bacteria > Bacilli > Aneurinibacillus)
Derived from the reference map by orthology, which does not show that the pathway is active here.

[Reaction sequence 1 (genes listed for only part of it)]
Step 1: Acetyl-CoA + Oxaloacetate <=> Citrate. Citrate + CoA <=> Acetyl-CoA + H2O + Oxaloacetate (R00351, EC 2.3.3.1, 2.3.3.5). Catalysed by citrate synthase: citZ (K3F53_04145).
Step 2: Citrate <=> Isocitrate. Citrate <=> cis-Aconitate + H2O (R01325, EC 4.2.1.3). Catalysed by aconitate hydratase: acnA (K3F53_16060), acnA (K3F53_16290). Then: Isocitrate <=> cis-Aconitate + H2O (R01900, EC 4.2.1.3). Catalysed by aconitate hydratase: acnA. Alternatively: Citrate <=> Isocitrate (R01324, EC 4.2.1.3). Catalysed by aconitate hydratase: acnA.
Step 3: Isocitrate => 2-Oxoglutarate. Isocitrate + NADP+ <=> Oxalosuccinate + NADPH + H+ (R01899, EC 1.1.1.42). Catalysed by isocitrate dehydrogenase: icd (K3F53_04150). Then: Oxalosuccinate <=> 2-Oxoglutarate + CO2 (R00268, EC 1.1.1.42). Catalysed by isocitrate dehydrogenase: icd. Alternatively: Isocitrate + NADP+ <=> 2-Oxoglutarate + CO2 + NADPH + H+ (R00267, EC 1.1.1.42). Catalysed by isocitrate dehydrogenase: icd. Alternatively: Isocitrate + NAD+ <=> 2-Oxoglutarate + CO2 + NADH + H+ (R00709, EC 1.1.1.41). Catalysed by isocitrate dehydrogenase (NAD+): K3F53_05050.
Step 4: 2-Oxoglutarate + Enzyme N6-(lipoyl)lysine => [Dihydrolipoyllysine-residue succinyltransferase] S-succinyldihydrolipoyllysine. Reaction R00621 then R03316 or R01700. No gene is listed for this step.
Step 5: [Dihydrolipoyllysine-residue succinyltransferase] S-succinyldihydrolipoyllysine <=> Succinyl-CoA + Enzyme N6-(dihydrolipoyl)lysine. Reaction R02570. No gene is listed for this step.
Step 6: Enzyme N6-(dihydrolipoyl)lysine <=> Enzyme N6-(lipoyl)lysine. Enzyme N6-(dihydrolipoyl)lysine + NAD+ <=> Enzyme N6-(lipoyl)lysine + NADH + H+ (R07618, EC 1.8.1.4). Catalysed by dihydrolipoyl dehydrogenase: lpdA (K3F53_05905), lpdA (K3F53_12615), lpdA (K3F53_13800), lpdA (K3F53_15025).
Alternative to steps 4-5: 2-Oxoglutarate <=> Succinyl-CoA. 2 Reduced ferredoxin + Succinyl-CoA + CO2 + 2 H+ <=> 2 Oxidized ferredoxin + 2-Oxoglutarate + CoA (R01197, EC 1.2.7.11, 1.2.7.3). Catalysed by 2-oxoglutarate/2-oxoacid ferredoxin oxidoreductase subunit alpha: K3F53_06940; 2-oxoglutarate/2-oxoacid ferredoxin oxidoreductase subunit beta: K3F53_06945.
Step 7: Succinyl-CoA <=> Succinate. ATP + Succinate + CoA <=> ADP + Orthophosphate + Succinyl-CoA (R00405, EC 6.2.1.5). Catalysed by succinyl-CoA synthetase alpha subunit: sucD (K3F53_11680); succinyl-CoA synthetase beta subunit: sucC (K3F53_11685). Alternatively: Succinyl-CoA + Acetate <=> Acetyl-CoA + Succinate (R10343, EC 2.8.3.18). Catalysed by succinyl-CoA:acetate CoA-transferase: K3F53_08030.
Step 8: Succinate <=> Fumarate. Quinone + Succinate <=> Hydroquinone + Fumarate (R02164, EC 1.3.5.1). Catalysed by succinate dehydrogenase flavoprotein subunit: sdhA (K3F53_15095); succinate dehydrogenase iron-sulfur subunit: sdhB (K3F53_15090); succinate dehydrogenase cytochrome b subunit: K3F53_15100.
Step 9: Fumarate <=> (S)-Malate. (S)-Malate <=> Fumarate + H2O (R01082, EC 4.2.1.2). Catalysed by fumarate hydratase, class I: K3F53_12910; fumarate hydratase, class II: fumC (K3F53_18465).
Step 10: (S)-Malate => Oxaloacetate. (S)-Malate + NAD+ <=> Oxaloacetate + NADH + H+ (R00342, EC 1.1.1.37). Catalysed by malate dehydrogenase: mdh (K3F53_04155). Alternatively: (S)-Malate + Quinone <=> Oxaloacetate + Hydroquinone (R00361, EC 1.1.5.4). Catalysed by malate dehydrogenase (quinone): K3F53_00105.

[Reaction sequence 2]
Step 1: Pyruvate + Thiamin diphosphate => 2-(alpha-Hydroxyethyl)thiamine diphosphate. Pyruvate + Thiamin diphosphate <=> 2-(alpha-Hydroxyethyl)thiamine diphosphate + CO2 (R00014, EC 1.2.4.1). Catalysed by pyruvate dehydrogenase E1 component subunit alpha: pdhA (K3F53_13815); pyruvate dehydrogenase E1 component subunit beta: K3F53_13810.
Step 2: 2-(alpha-Hydroxyethyl)thiamine diphosphate + Enzyme N6-(lipoyl)lysine <=> [Dihydrolipoyllysine-residue acetyltransferase] S-acetyldihydrolipoyllysine + Thiamin diphosphate (R03270, EC 1.2.4.1). Catalysed by pyruvate dehydrogenase E1 component subunit alpha: pdhA; pyruvate dehydrogenase E1 component subunit beta: K3F53_13810.
Step 3: [Dihydrolipoyllysine-residue acetyltransferase] S-acetyldihydrolipoyllysine <=> Acetyl-CoA + Enzyme N6-(dihydrolipoyl)lysine. Acetyl-CoA + Enzyme N6-(dihydrolipoyl)lysine <=> CoA + [Dihydrolipoyllysine-residue acetyltransferase] S-acetyldihydrolipoyllysine (R02569, EC 2.3.1.12). Catalysed by pyruvate dehydrogenase E2 component (dihydrolipoyllysine-residue acetyltransferase): K3F53_13805, K3F53_15030.
Alternative to steps 1-3: Pyruvate => Acetyl-CoA. Pyruvate + CoA + NAD+ <=> Acetyl-CoA + CO2 + NADH + H+ (R00209, EC 1.2.1.104). Catalysed by pyruvate dehydrogenase E1 component subunit alpha: pdhA; pyruvate dehydrogenase E1 component subunit beta: K3F53_13810; dihydrolipoyl dehydrogenase: lpdA; pyruvate dehydrogenase E2 component (dihydrolipoyllysine-residue acetyltransferase): K3F53_13805, K3F53_15030. Alternatively: 2 Reduced ferredoxin + Acetyl-CoA + CO2 + 2 H+ <=> 2 Oxidized ferredoxin + Pyruvate + CoA (R01196, EC 1.2.7.11). Catalysed by 2-oxoglutarate/2-oxoacid ferredoxin oxidoreductase subunit alpha: K3F53_06940; 2-oxoglutarate/2-oxoacid ferredoxin oxidoreductase subunit beta: K3F53_06945.
Step 4: Enzyme N6-(dihydrolipoyl)lysine <=> Enzyme N6-(lipoyl)lysine. Reaction R07618 (lpdA), as in step 6 of reaction sequence 1.

[Further reactions]
Oxaloacetate => Phosphoenolpyruvate. ATP + Oxaloacetate <=> ADP + Phosphoenolpyruvate + CO2 (R00341, EC 4.1.1.49). Catalysed by phosphoenolpyruvate carboxykinase (ATP): pckA (K3F53_04540).
Pyruvate => Oxaloacetate. ATP + Pyruvate + HCO3- <=> ADP + Orthophosphate + Oxaloacetate (R00344, EC 6.4.1.1). Catalysed by pyruvate carboxylase: pyc (K3F53_05470).

[Compounds on the reference map, across all species]
Pyruvate; Acetyl-CoA; 2-Oxoglutarate; Oxaloacetate; Succinate; Thiamin diphosphate; Phosphoenolpyruvate; Succinyl-CoA; Fumarate; (S)-Malate; Citrate; Isocitrate; cis-Aconitate; 2-(alpha-Hydroxyethyl)thiamine diphosphate; Oxalosuccinate; 3-Carboxy-1-hydroxypropyl-ThPP; Enzyme N6-(lipoyl)lysine; Enzyme N6-(dihydrolipoyl)lysine; [Dihydrolipoyllysine-residue succinyltransferase] S-succinyldihydrolipoyllysine; [Dihydrolipoyllysine-residue acetyltransferase] S-acetyldihydrolipoyllysine

Name of this pathway: Citrate cycle (TCA cycle) - Aneurinibacillus thermoaerophilus
KEGG pathway athe00020
Class: Metabolism > Carbohydrate metabolism

The citrate cycle (TCA cycle, Krebs cycle) is an important aerobic pathway for the final steps of the oxidation of carbohydrates and fatty acids. The cycle starts with acetyl-CoA, the activated form of acetate, derived from glycolysis and pyruvate oxidation for carbohydrates and from beta oxidation of fatty acids. The two-carbon acetyl group in acetyl-CoA is transferred to the four-carbon compound of oxaloacetate to form the six-carbon compound of citrate. In a series of reactions two carbons in citrate are oxidized to CO2 and the reaction pathway supplies NADH for use in the oxidative phosphorylation and other metabolic processes. The pathway also supplies important precursor metabolites including 2-oxoglutarate. At the end of the cycle the remaining four-carbon part is transformed back to oxaloacetate. According to the genome sequence data, many organisms seem to lack genes for the full cycle, but contain genes for specific segments.

[Modules complete in this genome]
Citrate cycle, first carbon oxidation, oxaloacetate => 2-oxoglutarate (M00010)
Citrate cycle, second carbon oxidation, 2-oxoglutarate => oxaloacetate (M00011)
Gluconeogenesis, oxaloacetate => fructose-6P (M00003)
Citrate cycle (TCA cycle, Krebs cycle) (M00009)
Pyruvate oxidation, pyruvate => acetyl-CoA (M00307)

[Related pathways]
Glycolysis / Gluconeogenesis; Ascorbate and aldarate metabolism; Fatty acid biosynthesis; Fatty acid degradation; Oxidative phosphorylation; Arginine biosynthesis; Alanine, aspartate and glutamate metabolism; Valine, leucine and isoleucine degradation; Tyrosine metabolism; D-Amino acid metabolism; Glyoxylate and dicarboxylate metabolism
